# Phytohormone action > abscisic acid > perception and signalling > signal transducer (AIP2)

Organism: Triticum dicoccoides
Source: MapMan bin assignment (PLAZA 5.0)

Genes assigned to this bin (2):
- LOC119301629 (E3 ubiquitin-protein ligase AIP2-like)
- LOC119309505 (E3 ubiquitin-protein ligase AIP2-like)

Identifier: 11.1.2.2
Parent bin: Phytohormone action > abscisic acid > perception and signalling
